One subsystem of EMBL GEMs Arthrobacter woluwensis DSM 10495, a genome-scale metabolic model of Arthrobacter woluwensis DSM 10495: 19 reactions and 23 genes.
The model file names no subsystems; reactions are grouped by the subsystem or pathway that their identifiers have in BiGG, VMH, KEGG or MetaCyc, so a group may be only a fragment of its pathway.

1. 3-deoxy-D-arabino-heptulosonate 7-phosphate synthetase, EC 2.5.1.54
   D-Erythrose 4-phosphate + H2O + Phosphoenolpyruvate -> 2-Dehydro-3-deoxy-D-arabino-heptonate 7-phosphate + Phosphate  (cytosol)
   Genes: WP_066215521.1 or WP_082724251.1

2. 3-dehydroquinate synthase, EC 4.2.3.4
   2-Dehydro-3-deoxy-D-arabino-heptonate 7-phosphate -> 3-Dehydroquinate + Phosphate  (cytosol)
   Genes: WP_066212699.1

3. 3-dehydroquinate dehydratase, irreversible, EC 4.2.1.10
   3-Dehydroquinate -> 3-Dehydroshikimate + H2O  (cytosol)
   Genes: WP_066215947.1

4. Shikimate dehydrogenase, EC 1.1.1.282
   3-Dehydroshikimate + H+ + Nicotinamide adenine dinucleotide phosphate - reduced <-> Nicotinamide adenine dinucleotide phosphate + Shikimate  (cytosol)
   Genes: WP_066212709.1 or WP_066216340.1 or WP_074784081.1

5. Shikimate kinase, EC 2.7.1.71
   ATP + Shikimate -> ADP + H+ + Shikimate 5-phosphate  (cytosol)

6. 3-phosphoshikimate 1-carboxyvinyltransferase, EC 2.5.1.19
   Phosphoenolpyruvate + Shikimate 5-phosphate <-> 5-O-(1-Carboxyvinyl)-3-phosphoshikimate + Phosphate  (cytosol)
   Genes: WP_066211004.1 or WP_066215685.1

7. Chorismate synthase, EC 4.2.3.5
   5-O-(1-Carboxyvinyl)-3-phosphoshikimate -> Chorismate + Phosphate  (cytosol)
   Genes: WP_066212706.1

8. Anthranilate synthase, EC 4.1.3.27
   Chorismate + L-Glutamine -> Anthranilate + L-Glutamate + H+ + Pyruvate  (cytosol)
   Genes: WP_066212367.1

9. Anthranilate phosphoribosyltransferase, EC 2.4.2.18
   Anthranilate + 5-Phospho-alpha-D-ribose 1-diphosphate -> Diphosphate + N-(5-Phospho-D-ribosyl)anthranilate  (cytosol)
   Genes: WP_066212537.1

10. Phosphoribosylanthranilate isomerase (irreversible), EC 5.3.1.24
   N-(5-Phospho-D-ribosyl)anthranilate -> 1-(2-Carboxyphenylamino)-1-deoxy-D-ribulose 5-phosphate  (cytosol)
   Genes: WP_066215352.1 or WP_066216269.1

11. Indole-3-glycerol-phosphate synthase, EC 4.1.1.48
   1-(2-Carboxyphenylamino)-1-deoxy-D-ribulose 5-phosphate + H+ -> C'-(3-Indolyl)-glycerol 3-phosphate + CO2 + H2O  (cytosol)
   Genes: WP_066212374.1

12. Tryptophan synthase (indoleglycerol phosphate), EC 4.2.1.20
   C'-(3-Indolyl)-glycerol 3-phosphate + L-Serine -> Glyceraldehyde 3-phosphate + H2O + L-Tryptophan  (cytosol)
   Genes: WP_066212376.1 and WP_082724069.1

13. Tryptophan synthase (indoleglycerol phosphate), EC 4.2.1.20
   C'-(3-Indolyl)-glycerol 3-phosphate -> Glyceraldehyde 3-phosphate + Indole  (cytosol)
   Genes: WP_066212376.1 and WP_082724069.1

14. Tryptophan synthase (indole), EC 4.2.1.20
   Indole + L-Serine -> H2O + L-Tryptophan  (cytosol)
   Genes: WP_066212376.1 and WP_082724069.1

15. Phenylalanine transaminase, EC 2.6.1.9
   2-Oxoglutarate + L-Phenylalanine <-> L-Glutamate + Phenylpyruvate  (cytosol)
   Genes: WP_066210457.1 or WP_066210611.1 or WP_066211600.1 or WP_066214843.1

16. Tyrosine transaminase, EC 2.6.1.1, 2.6.1.5, 2.6.1.57
   2-Oxoglutarate + L-Tyrosine <-> 3-(4-Hydroxyphenyl)pyruvate + L-Glutamate  (cytosol)
   Genes: WP_066210457.1 or WP_066210611.1 or WP_066211600.1 or WP_066214843.1

17. Chorismate mutase, EC 5.4.99.5
   Chorismate -> Prephenate  (cytosol)
   Genes: WP_066211110.1

18. Prephenate dehydrogenase, EC 1.3.1.12
   Nicotinamide adenine dinucleotide + Prephenate -> 3-(4-Hydroxyphenyl)pyruvate + CO2 + Nicotinamide adenine dinucleotide - reduced  (cytosol)
   Genes: WP_066211110.1 or WP_066215685.1

19. Prephenate dehydratase, EC 4.2.1.91
   H+ + Prephenate -> CO2 + H2O + Phenylpyruvate  (cytosol)
   Genes: WP_066213368.1

Subsystem: Tyrosine, Tryptophan, and Phenylalanine Metabolism